Pathway: Pyruvate metabolism - Guptibacillus hwajinpoensis
KEGG pathway phj00620
Organism: Guptibacillus hwajinpoensis (Prokaryotes > Bacteria > Bacilli > Guptibacillus)
Projected from a reference pathway through KEGG orthologs, so not all of it need apply to this organism.
Class: Metabolism > Carbohydrate metabolism

[Pyruvate oxidation, pyruvate => acetyl-CoA (module M00307, complete in this genome)]
Step 1: Pyruvate + Thiamin diphosphate => 2-(alpha-Hydroxyethyl)thiamine diphosphate. Pyruvate + Thiamin diphosphate <=> 2-(alpha-Hydroxyethyl)thiamine diphosphate + CO2 (R00014, EC 1.2.4.1). Catalysed by pyruvate dehydrogenase E1 component subunit alpha: pdhA (LC071_15230), pdhA (LC071_21135); pyruvate dehydrogenase E1 component subunit beta: LC071_15235, LC071_21140.
Step 2: 2-(alpha-Hydroxyethyl)thiamine diphosphate + Enzyme N6-(lipoyl)lysine <=> [Dihydrolipoyllysine-residue acetyltransferase] S-acetyldihydrolipoyllysine + Thiamin diphosphate (R03270, EC 1.2.4.1). Catalysed by pyruvate dehydrogenase E1 component subunit alpha: pdhA; pyruvate dehydrogenase E1 component subunit beta: LC071_15235, LC071_21140.
Step 3: [Dihydrolipoyllysine-residue acetyltransferase] S-acetyldihydrolipoyllysine <=> Acetyl-CoA + Enzyme N6-(dihydrolipoyl)lysine. Acetyl-CoA + Enzyme N6-(dihydrolipoyl)lysine <=> CoA + [Dihydrolipoyllysine-residue acetyltransferase] S-acetyldihydrolipoyllysine (R02569, EC 2.3.1.12). Catalysed by pyruvate dehydrogenase E2 component (dihydrolipoyllysine-residue acetyltransferase): LC071_15240, LC071_21145.
Alternative to steps 1-3: Pyruvate => Acetyl-CoA. Pyruvate + CoA + NAD+ <=> Acetyl-CoA + CO2 + NADH + H+ (R00209, EC 1.2.1.104). Catalysed by pyruvate dehydrogenase E1 component subunit alpha: pdhA; pyruvate dehydrogenase E1 component subunit beta: LC071_15235, LC071_21140; dihydrolipoyl dehydrogenase: lpdA (LC071_03515), LC071_15245, lpdA (LC071_21150); pyruvate dehydrogenase E2 component (dihydrolipoyllysine-residue acetyltransferase): LC071_15240, LC071_21145.
Step 4: Enzyme N6-(dihydrolipoyl)lysine <=> Enzyme N6-(lipoyl)lysine. Enzyme N6-(dihydrolipoyl)lysine + NAD+ <=> Enzyme N6-(lipoyl)lysine + NADH + H+ (R07618, EC 1.8.1.4). Catalysed by dihydrolipoyl dehydrogenase: lpdA, LC071_15245.

[Phosphate acetyltransferase-acetate kinase pathway, acetyl-CoA => acetate (module M00579, complete in this genome)]
Step 1: Acetyl-CoA <=> Acetyl phosphate. Acetyl-CoA + Orthophosphate <=> CoA + Acetyl phosphate (R00230, EC 2.3.1.8). Catalysed by phosphate acetyltransferase: pta (LC071_10695).
Step 2: Acetyl phosphate <=> Acetate. ATP + Acetate <=> ADP + Acetyl phosphate (R00315, EC 2.7.2.1). Catalysed by acetate kinase: LC071_05730.

[CAM (Crassulacean acid metabolism), dark (module M00168, complete in this genome)]
Step 1: Phosphoenolpyruvate + CO2 => Oxaloacetate. Orthophosphate + Oxaloacetate <=> H2O + Phosphoenolpyruvate + CO2 (R00345, EC 4.1.1.31). Catalysed by phosphoenolpyruvate carboxylase: ppc (LC071_01130).
Step 2: Oxaloacetate <=> (S)-Malate. (S)-Malate + NAD+ <=> Oxaloacetate + NADH + H+ (R00342, EC 1.1.1.37). Catalysed by malate dehydrogenase: mdh (LC071_05540).

[Further reactions]
Phosphoenolpyruvate => Pyruvate. ATP + Pyruvate <=> ADP + Phosphoenolpyruvate (R00200, EC 2.7.1.40). Catalysed by pyruvate kinase: pyk (LC071_05585).
Pyruvate => Acetyl phosphate. Pyruvate + Orthophosphate + Oxygen <=> Acetyl phosphate + Hydrogen peroxide + CO2 (R00207, EC 1.2.3.3). Catalysed by pyruvate oxidase: LC071_16160.
Acetyl phosphate => Acetate. Acetyl phosphate + H2O <=> Acetate + Orthophosphate (R00317, EC 3.6.1.7). Catalysed by acylphosphatase: LC071_14215.
Acetate <=> Acetyl adenylate. ATP + Acetate <=> Diphosphate + Acetyl adenylate (R00316, EC 6.2.1.1). Catalysed by acetyl-CoA synthetase: LC071_05780.
Acetyl adenylate <=> Acetyl-CoA. Acetyl adenylate + CoA <=> AMP + Acetyl-CoA (R00236, EC 6.2.1.1). Catalysed by acetyl-CoA synthetase: LC071_05780.
Acetyl-CoA => Acetoacetyl-CoA. 2 Acetyl-CoA <=> CoA + Acetoacetyl-CoA (R00238, EC 2.3.1.9). Catalysed by acetyl-CoA C-acetyltransferase: LC071_01175, LC071_01710, LC071_03040, LC071_06755, LC071_10590.
Acetyl-CoA => (S)-Malate. (S)-Malate + CoA <=> Acetyl-CoA + H2O + Glyoxylate (R00472, EC 2.3.3.9). Catalysed by malate synthase: LC071_01240, LC071_20130.
Pyruvate => Oxaloacetate. ATP + Pyruvate + HCO3- <=> ADP + Orthophosphate + Oxaloacetate (R00344, EC 6.4.1.1). Catalysed by pyruvate carboxylase: pyc (LC071_21285).
Acetyl-CoA => Malonyl-CoA. ATP + Acetyl-CoA + HCO3- <=> ADP + Orthophosphate + Malonyl-CoA (R00742, EC 6.4.1.2). Catalysed by acetyl-CoA carboxylase, biotin carboxylase subunit: accC (LC071_03605), LC071_21460; acetyl-CoA carboxylase carboxyl transferase subunit alpha: accA (LC071_05595); acetyl-CoA carboxylase carboxyl transferase subunit beta: accD (LC071_05600); acetyl-CoA carboxylase biotin carboxyl carrier protein: accB (LC071_03610), accB (LC071_16910), LC071_21465.
Acetyl-CoA <=> Acetate. Acetyl-CoA + Propanoate <=> Acetate + Propanoyl-CoA (R00928, EC 2.8.3.1). Catalysed by propionate CoA-transferase: LC071_06740.
Acetyl-CoA => alpha-Isopropylmalate. alpha-Isopropylmalate + CoA <=> Acetyl-CoA + 3-Methyl-2-oxobutanoic acid + H2O (R01213, EC 2.3.3.13). Catalysed by 2-isopropylmalate synthase: LC071_07250.
(R)-Lactate => Pyruvate. (R)-Lactate + 2 Ferricytochrome c <=> Pyruvate + 2 Ferrocytochrome c + 2 H+ (R00197, EC 1.1.2.4). Catalysed by D-lactate dehydrogenase (cytochrome): LC071_01160.
Oxaloacetate <=> Phosphoenolpyruvate. ATP + Oxaloacetate <=> ADP + Phosphoenolpyruvate + CO2 (R00341, EC 4.1.1.49). Catalysed by phosphoenolpyruvate carboxykinase (ATP): pckA (LC071_06145).
Phosphoenolpyruvate => Pyruvate. Nucleoside triphosphate + Pyruvate <=> NDP + Phosphoenolpyruvate (R02320, EC 2.7.1.40). Catalysed by pyruvate kinase: pyk.
(S)-Malate <=> Fumarate. (S)-Malate <=> Fumarate + H2O (R01082, EC 4.2.1.2). Catalysed by fumarate hydratase, class II: fumC (LC071_11070).
(S)-Malate <=> Oxaloacetate. (S)-Malate + FAD <=> Oxaloacetate + FADH2 (R01257, EC 1.1.5.4). Catalysed by malate dehydrogenase (quinone): mqo (LC071_11630).
(S)-Lactate => Acetate. (S)-Lactate + Oxygen <=> Acetate + CO2 + H2O (R00319, EC 1.13.12.4). Catalysed by lactate 2-monooxygenase: LC071_01035, LC071_08910.
(S)-Lactate <=> Pyruvate. (S)-Lactate + NAD+ <=> Pyruvate + NADH + H+ (R00703, EC 1.1.1.27). Catalysed by L-lactate dehydrogenase: LC071_07210, LC071_13735.
Acetaldehyde <=> Acetate. Acetaldehyde + NAD+ + H2O <=> Acetate + NADH + H+ (R00710, EC 1.2.1.3). Catalysed by aldehyde dehydrogenase (NAD+): LC071_06285, LC071_11000, LC071_11300, LC071_13655, LC071_19385.
Ethanol <=> Acetaldehyde. Ethanol + NAD+ <=> Acetaldehyde + NADH + H+ (R00754, EC 1.1.1.1). Catalysed by S-(hydroxymethyl)glutathione dehydrogenase / alcohol dehydrogenase: LC071_06625, LC071_16435, LC071_19390.
(R)-S-Lactoylglutathione => (R)-Lactate. (R)-S-Lactoylglutathione + H2O <=> Glutathione + (R)-Lactate (R01736, EC 3.1.2.6). Catalysed by hydroxyacylglutathione hydrolase: LC071_03830.
Methylglyoxal => Pyruvate. Methylglyoxal + NAD+ + H2O <=> Pyruvate + NADH + H+ (R00203, EC 1.2.1.22). Catalysed by lactaldehyde dehydrogenase / glycolaldehyde dehydrogenase: aldA (LC071_00710).
Methylglyoxal <=> (S)-Lactaldehyde. (S)-Lactaldehyde + NADP+ <=> Methylglyoxal + NADPH + H+ (R02260, EC 1.1.1.283). Catalysed by methylglyoxal/glyoxal reductase: LC071_00965, LC071_17610, LC071_19720.
(S)-Lactaldehyde => (S)-Lactate. (S)-Lactaldehyde + NAD+ + H2O <=> (S)-Lactate + NADH + H+ (R01446, EC 1.2.1.22). Catalysed by lactaldehyde dehydrogenase / glycolaldehyde dehydrogenase: aldA.
(R)-S-Lactoylglutathione <=> Methylglyoxal. (R)-S-Lactoylglutathione <=> Glutathione + Methylglyoxal (R02530, EC 4.4.1.5). Catalysed by lactoylglutathione lyase: LC071_01025, LC071_01455.

[Other genes on the map]
LC071_20385: fumarylacetoacetate hydrolase family protein [K29029; EC 5.3.2.2]

[Modules complete in this genome]
Phosphate acetyltransferase-acetate kinase pathway, acetyl-CoA => acetate (M00579)
CAM (Crassulacean acid metabolism), dark (M00168)
Pyruvate oxidation, pyruvate => acetyl-CoA (M00307)
